AMP biosynthesis via salvage pathway in Streptomyces curacoi

Class: Purine metabolism. Proteins placed by automatic annotation (unreviewed entries).

Sub-pathway: AMP from ADP
Step 1 of 1: adenylate kinase (EC 2.7.4.3). Genes: adk (AQI70_19015, A0A117P6R6)
  AMP + ATP = 2 ADP [RHEA:12973]

Sub-pathway: AMP from adenine
Step 1 of 1: adenine phosphoribosyltransferase (EC 2.4.2.7). Genes: apt (AQI70_26535, A0A124GXM8)
  AMP + diphosphate = 5-phospho-alpha-D-ribose 1-diphosphate + adenine [RHEA:16609]
